One subsystem of AGORA2 Turicibacter sanguinis ERR1022463, a genome-scale metabolic model of Turicibacter sanguinis ERR1022463, version 2.01: 107 reactions and 96 genes.

- 1,2-Diacyl-sn-glycerol (dioctadecanoyl, n-C18:0) [extracellular space] => 1,2-Diacyl-sn-glycerol (dioctadecanoyl, n-C18:0) [cytosol]. 1,2 diacylglycerol transport (extracellular to cytoplasm, n-C18:0), no gene assigned.
- meso-2,6-Diaminoheptanedioate [extracellular space] + H+ [extracellular space] <=> meso-2,6-Diaminoheptanedioate [cytosol] + H+ [cytosol]. meso-2,6-Diaminoheptanedioate transport via proton symport, reversible, no gene assigned.
- Acetaldehyde [extracellular space] <=> Acetaldehyde [cytosol]. Acetaldehyde Reversible Transport, no gene assigned.
- N-acetyl-D-glucosamine [extracellular space] + Phosphoenolpyruvate [cytosol] => N-acetyl-D-glucosamine 6-phosphate(2-) [cytosol] + Pyruvate [cytosol]. N-Acetyl-D-glucosamine transport via PEP:Pyr PTS (EC 2.7.1.69), encoded by unknown gene and ERR1022463.contigs.RAST.CDS.850 and ERR1022463.contigs.RAST.CDS.850 and ERR1022463.contigs.RAST.CDS.1180.
- Acetate [extracellular space] <=> Acetate [cytosol]. acetate transporter, no gene assigned.
- S-Adenosyl-L-homocysteine [cytosol] => S-Adenosyl-L-homocysteine [extracellular space]. Transport of S-adenosyl-L-homocysteine, secretion, no gene assigned.
- 2-Oxoglutarate [extracellular space] + H+ [extracellular space] <=> 2-Oxoglutarate [cytosol] + H+ [cytosol]. 2-oxoglutarate reversible transport via symport, no gene assigned.
- L-alanyl-L-aspartate [extracellular space] + ATP [cytosol] + H2O [cytosol] => ADP [cytosol] + L-alanyl-L-aspartate [cytosol] + H+ [cytosol] + phosphate [cytosol]. L-alanyl-L-aspartate transport via ABC system, encoded by (ERR1022463.contigs.RAST.CDS.1343 or ERR1022463.contigs.RAST.CDS.1938 or ERR1022463.contigs.RAST.CDS.1009) or (ERR1022463.contigs.RAST.CDS.1936 or ERR1022463.contigs.RAST.CDS.1007 or ERR1022463.contigs.RAST.CDS.1345) or (ERR1022463.contigs.RAST.CDS.1937 or ERR1022463.contigs.RAST.CDS.1008 or ERR1022463.contigs.RAST.CDS.1344) or (ERR1022463.contigs.RAST.CDS.1005 or ERR1022463.contigs.RAST.CDS.1347 or ERR1022463.contigs.RAST.CDS.1934 or ERR1022463.contigs.RAST.CDS.1140).
- L-alanyl-L-glutamine [extracellular space] + ATP [cytosol] + H2O [cytosol] => ADP [cytosol] + L-alanyl-L-glutamine [cytosol] + H+ [cytosol] + phosphate [cytosol]. L-alanyl-L-glutamine transport via ABC system, encoded by (ERR1022463.contigs.RAST.CDS.1009 or ERR1022463.contigs.RAST.CDS.1938 or ERR1022463.contigs.RAST.CDS.1343) or (ERR1022463.contigs.RAST.CDS.1936 or ERR1022463.contigs.RAST.CDS.1007 or ERR1022463.contigs.RAST.CDS.1345) or (ERR1022463.contigs.RAST.CDS.1937 or ERR1022463.contigs.RAST.CDS.1344 or ERR1022463.contigs.RAST.CDS.1008) or (ERR1022463.contigs.RAST.CDS.1934 or ERR1022463.contigs.RAST.CDS.1140 or ERR1022463.contigs.RAST.CDS.1347 or ERR1022463.contigs.RAST.CDS.1005).
- L-alanyl-L-glutamate [extracellular space] + ATP [cytosol] + H2O [cytosol] => ADP [cytosol] + L-alanyl-L-glutamate [cytosol] + H+ [cytosol] + phosphate [cytosol]. L-alanyl-L-glutamate transport via ABC system, encoded by (ERR1022463.contigs.RAST.CDS.1343 or ERR1022463.contigs.RAST.CDS.1938 or ERR1022463.contigs.RAST.CDS.1009) or (ERR1022463.contigs.RAST.CDS.1007 or ERR1022463.contigs.RAST.CDS.1936 or ERR1022463.contigs.RAST.CDS.1345) or (ERR1022463.contigs.RAST.CDS.1344 or ERR1022463.contigs.RAST.CDS.1008 or ERR1022463.contigs.RAST.CDS.1937) or (ERR1022463.contigs.RAST.CDS.1347 or ERR1022463.contigs.RAST.CDS.1005 or ERR1022463.contigs.RAST.CDS.1934 or ERR1022463.contigs.RAST.CDS.1140).
- L-alanylglycine [extracellular space] + ATP [cytosol] + H2O [cytosol] => ADP [cytosol] + L-alanylglycine [cytosol] + H+ [cytosol] + phosphate [cytosol]. L-alanylglycine transport via ABC system, encoded by (ERR1022463.contigs.RAST.CDS.1009 or ERR1022463.contigs.RAST.CDS.1343 or ERR1022463.contigs.RAST.CDS.1938) or (ERR1022463.contigs.RAST.CDS.1345 or ERR1022463.contigs.RAST.CDS.1936 or ERR1022463.contigs.RAST.CDS.1007) or (ERR1022463.contigs.RAST.CDS.1344 or ERR1022463.contigs.RAST.CDS.1008 or ERR1022463.contigs.RAST.CDS.1937) or (ERR1022463.contigs.RAST.CDS.1140 or ERR1022463.contigs.RAST.CDS.1934 or ERR1022463.contigs.RAST.CDS.1347 or ERR1022463.contigs.RAST.CDS.1005).
- L-alanyl-L-histidine [extracellular space] + ATP [cytosol] + H2O [cytosol] => ADP [cytosol] + L-alanyl-L-histidine [cytosol] + H+ [cytosol] + phosphate [cytosol]. L-alanyl-L-histidine transport via ABC system, encoded by (ERR1022463.contigs.RAST.CDS.1938 or ERR1022463.contigs.RAST.CDS.1343 or ERR1022463.contigs.RAST.CDS.1009) or (ERR1022463.contigs.RAST.CDS.1345 or ERR1022463.contigs.RAST.CDS.1007 or ERR1022463.contigs.RAST.CDS.1936) or (ERR1022463.contigs.RAST.CDS.1937 or ERR1022463.contigs.RAST.CDS.1008 or ERR1022463.contigs.RAST.CDS.1344) or (ERR1022463.contigs.RAST.CDS.1140 or ERR1022463.contigs.RAST.CDS.1934 or ERR1022463.contigs.RAST.CDS.1005 or ERR1022463.contigs.RAST.CDS.1347).
- L-alanyl-L-leucine [extracellular space] + ATP [cytosol] + H2O [cytosol] => ADP [cytosol] + L-alanyl-L-leucine [cytosol] + H+ [cytosol] + phosphate [cytosol]. L-alanyl-L-leucine transport via ABC system, encoded by (ERR1022463.contigs.RAST.CDS.1343 or ERR1022463.contigs.RAST.CDS.1938 or ERR1022463.contigs.RAST.CDS.1009) or (ERR1022463.contigs.RAST.CDS.1345 or ERR1022463.contigs.RAST.CDS.1007 or ERR1022463.contigs.RAST.CDS.1936) or (ERR1022463.contigs.RAST.CDS.1344 or ERR1022463.contigs.RAST.CDS.1008 or ERR1022463.contigs.RAST.CDS.1937) or (ERR1022463.contigs.RAST.CDS.1347 or ERR1022463.contigs.RAST.CDS.1005 or ERR1022463.contigs.RAST.CDS.1934 or ERR1022463.contigs.RAST.CDS.1140).
- L-alanyl-L-threonine [extracellular space] + ATP [cytosol] + H2O [cytosol] => ADP [cytosol] + L-alanyl-L-threonine [cytosol] + H+ [cytosol] + phosphate [cytosol]. L-alanyl-L-threonine transport via ABC system, encoded by (ERR1022463.contigs.RAST.CDS.1009 or ERR1022463.contigs.RAST.CDS.1938 or ERR1022463.contigs.RAST.CDS.1343) or (ERR1022463.contigs.RAST.CDS.1345 or ERR1022463.contigs.RAST.CDS.1007 or ERR1022463.contigs.RAST.CDS.1936) or (ERR1022463.contigs.RAST.CDS.1937 or ERR1022463.contigs.RAST.CDS.1008 or ERR1022463.contigs.RAST.CDS.1344) or (ERR1022463.contigs.RAST.CDS.1934 or ERR1022463.contigs.RAST.CDS.1140 or ERR1022463.contigs.RAST.CDS.1005 or ERR1022463.contigs.RAST.CDS.1347).
- L-alanine [extracellular space] + Sodium [extracellular space] <=> L-alanine [cytosol] + Sodium [cytosol]. Alanine-Sodium symporter, encoded by ERR1022463.contigs.RAST.CDS.1739 or ERR1022463.contigs.RAST.CDS.966.
- Arbutin [extracellular space] + Phosphoenolpyruvate [cytosol] => Arbutin 6-phosphate [cytosol] + Pyruvate [cytosol]. arbutin transport via PEP:Pyr PTS, encoded by ERR1022463.contigs.RAST.CDS.61 and unknown gene and ERR1022463.contigs.RAST.CDS.61 and ERR1022463.contigs.RAST.CDS.1180 and ERR1022463.contigs.RAST.CDS.61.
- L-arabinose [extracellular space] + ATP [cytosol] + H2O [cytosol] => ADP [cytosol] + L-arabinose [cytosol] + H+ [cytosol] + phosphate [cytosol]. L-arabinose transport via ABC system (EC 3.6.3.17), encoded by ERR1022463.contigs.RAST.CDS.1228 or ERR1022463.contigs.RAST.CDS.2075 or ERR1022463.contigs.RAST.CDS.1949.
- (R)-3-hydroxybutyrate [extracellular space] <=> (R)-3-hydroxybutyrate [cytosol]. Transport of (R)-3-hydroxybutanoate [extraorganism-cytosol](passive), encoded by ERR1022463.contigs.RAST.CDS.121.
- ATP [cytosol] + Biotin [extracellular space] + H2O [cytosol] => ADP [cytosol] + Biotin [cytosol] + H+ [cytosol] + phosphate [cytosol]. Biotin transport via ABC system, encoded by ERR1022463.contigs.RAST.CDS.894.
- calcium(2+) [extracellular space] + H+ [cytosol] => calcium(2+) [cytosol] + H+ [extracellular space]. Calcium transport via proton antiport, irreversible, no gene assigned.
- ATP [cytosol] + Cadmium [cytosol] + H2O [cytosol] => ADP [cytosol] + Cadmium [extracellular space] + H+ [cytosol] + phosphate [cytosol]. cadmium transport out via ABC system (EC 3.6.3.3, 3.6.3.46), encoded by ERR1022463.contigs.RAST.CDS.2050 or ERR1022463.contigs.RAST.CDS.1127 or ERR1022463.contigs.RAST.CDS.1457 or ERR1022463.contigs.RAST.CDS.2039.
- cellobiose [extracellular space] + Phosphoenolpyruvate [cytosol] => 6-Phospho-beta-D-glucosyl-(1,4)-D-glucose [cytosol] + Pyruvate [cytosol]. cellobiose transport via PEPPyr PTS, encoded by (ERR1022463.contigs.RAST.CDS.431 and ERR1022463.contigs.RAST.CDS.433) or ERR1022463.contigs.RAST.CDS.432.
- ATP [cytosol] + L-cysteinylglycine [extracellular space] + H2O [cytosol] => ADP [cytosol] + L-cysteinylglycine [cytosol] + H+ [cytosol] + phosphate [cytosol]. L-cysteinylglycine transport via ABC system, encoded by (ERR1022463.contigs.RAST.CDS.1938 or ERR1022463.contigs.RAST.CDS.1343 or ERR1022463.contigs.RAST.CDS.1009) or (ERR1022463.contigs.RAST.CDS.1007 or ERR1022463.contigs.RAST.CDS.1936 or ERR1022463.contigs.RAST.CDS.1345) or (ERR1022463.contigs.RAST.CDS.1937 or ERR1022463.contigs.RAST.CDS.1344 or ERR1022463.contigs.RAST.CDS.1008) or (ERR1022463.contigs.RAST.CDS.1140 or ERR1022463.contigs.RAST.CDS.1934 or ERR1022463.contigs.RAST.CDS.1005 or ERR1022463.contigs.RAST.CDS.1347).
- CO2 [extracellular space] <=> CO2 [cytosol]. CO2 Transporter via Diffusion, no gene assigned.
- Co2+ [cytosol] <=> Co2+ [extracellular space]. cobalt transport in/out via permease (no H+), encoded by ERR1022463.contigs.RAST.CDS.2229.
- Ethanol [extracellular space] + H+ [extracellular space] <=> Ethanol [cytosol] + H+ [cytosol]. ethanol reversible transport via proton symport, no gene assigned.
- ATP [cytosol] + Fe2+ [extracellular space] + H2O [cytosol] => ADP [cytosol] + Fe2+ [cytosol] + H+ [cytosol] + phosphate [cytosol]. iron (II) transport via ABC system, encoded by ERR1022463.contigs.RAST.CDS.2247 or ERR1022463.contigs.RAST.CDS.1714 or ERR1022463.contigs.RAST.CDS.510.
- ATP [cytosol] + Fe3+ [extracellular space] + H2O [cytosol] => ADP [cytosol] + Fe3+ [cytosol] + H+ [cytosol] + phosphate [cytosol]. iron (III) transport via ABC system (EC 3.6.3.30), no gene assigned.
- Folate [extracellular space] + H+ [extracellular space] <=> Folate [cytosol] + H+ [cytosol]. Folate Transport via Proton Symport, no gene assigned.
- Formate [extracellular space] + H+ [extracellular space] <=> Formate [cytosol] + H+ [cytosol]. formate transport in via proton symport, encoded by ERR1022463.contigs.RAST.CDS.229.
- D-Fructose [extracellular space] + Phosphoenolpyruvate [cytosol] => D-Fructose 1-phosphate [cytosol] + Pyruvate [cytosol]. D-fructose transport via PEP:Pyr PTS, encoded by unknown gene and ERR1022463.contigs.RAST.CDS.370 and ERR1022463.contigs.RAST.CDS.370 and ERR1022463.contigs.RAST.CDS.1180 and ERR1022463.contigs.RAST.CDS.370.
- galactitol [extracellular space] + Phosphoenolpyruvate [cytosol] => Galactitol 1-phosphate [cytosol] + Pyruvate [cytosol]. Galactitol transport via PEP:Pyr PTS, encoded by unknown genes and ERR1022463.contigs.RAST.CDS.1180 and unknown gene.
- D-Glucosamine [extracellular space] + Phosphoenolpyruvate [cytosol] => D-Glucosamine 6-phosphate [cytosol] + Pyruvate [cytosol]. D-glucosamine transport via PEP:Pyr PTS, encoded by unknown gene and ERR1022463.contigs.RAST.CDS.1180.
- ATP [cytosol] + D-glucose [extracellular space] + H2O [cytosol] => ADP [cytosol] + D-glucose [cytosol] + H+ [cytosol] + phosphate [cytosol]. D-glucose transport via ABC system (EC 3.6.3.17), encoded by ERR1022463.contigs.RAST.CDS.1228 or ERR1022463.contigs.RAST.CDS.1949 or ERR1022463.contigs.RAST.CDS.2075.
- D-glucose [extracellular space] + Phosphoenolpyruvate [cytosol] => D-Glucose 6-phosphate [cytosol] + Pyruvate [cytosol]. D-glucose transport via PEP:Pyr PTS, encoded by (ERR1022463.contigs.RAST.CDS.1182 and ERR1022463.contigs.RAST.CDS.1182 and ERR1022463.contigs.RAST.CDS.1182) or (ERR1022463.contigs.RAST.CDS.1180 and ERR1022463.contigs.RAST.CDS.1182 and ERR1022463.contigs.RAST.CDS.1182 and unknown gene and ERR1022463.contigs.RAST.CDS.1182) or ((ERR1022463.contigs.RAST.CDS.540 or ERR1022463.contigs.RAST.CDS.1183 or ERR1022463.contigs.RAST.CDS.875) and (ERR1022463.contigs.RAST.CDS.540 or ERR1022463.contigs.RAST.CDS.875 or ERR1022463.contigs.RAST.CDS.1183)).
- ATP [cytosol] + L-glutamine [extracellular space] + H2O [cytosol] => ADP [cytosol] + L-glutamine [cytosol] + H+ [cytosol] + phosphate [cytosol]. L-glutamine transport via ABC system (EC 3.6.3.21), encoded by unknown gene and ERR1022463.contigs.RAST.CDS.1796 and unknown gene.
- ATP [cytosol] + Glycyl-L-asparagine [extracellular space] + H2O [cytosol] => ADP [cytosol] + Glycyl-L-asparagine [cytosol] + H+ [cytosol] + phosphate [cytosol]. Glycyl-L-asparagine transport via ABC system, encoded by (ERR1022463.contigs.RAST.CDS.1938 or ERR1022463.contigs.RAST.CDS.1343 or ERR1022463.contigs.RAST.CDS.1009) or (ERR1022463.contigs.RAST.CDS.1007 or ERR1022463.contigs.RAST.CDS.1936 or ERR1022463.contigs.RAST.CDS.1345) or (ERR1022463.contigs.RAST.CDS.1344 or ERR1022463.contigs.RAST.CDS.1008 or ERR1022463.contigs.RAST.CDS.1937) or (ERR1022463.contigs.RAST.CDS.1934 or ERR1022463.contigs.RAST.CDS.1140 or ERR1022463.contigs.RAST.CDS.1347 or ERR1022463.contigs.RAST.CDS.1005).
- ATP [cytosol] + Glycyl-L-aspartate [extracellular space] + H2O [cytosol] => ADP [cytosol] + Glycyl-L-aspartate [cytosol] + H+ [cytosol] + phosphate [cytosol]. Glycyl-L-aspartate transport via ABC system, encoded by (ERR1022463.contigs.RAST.CDS.1343 or ERR1022463.contigs.RAST.CDS.1938 or ERR1022463.contigs.RAST.CDS.1009) or (ERR1022463.contigs.RAST.CDS.1007 or ERR1022463.contigs.RAST.CDS.1936 or ERR1022463.contigs.RAST.CDS.1345) or (ERR1022463.contigs.RAST.CDS.1008 or ERR1022463.contigs.RAST.CDS.1344 or ERR1022463.contigs.RAST.CDS.1937) or (ERR1022463.contigs.RAST.CDS.1934 or ERR1022463.contigs.RAST.CDS.1140 or ERR1022463.contigs.RAST.CDS.1347 or ERR1022463.contigs.RAST.CDS.1005).
- ATP [cytosol] + Glycerol 3-phosphate [extracellular space] + H2O [cytosol] => ADP [cytosol] + Glycerol 3-phosphate [cytosol] + H+ [cytosol] + phosphate [cytosol]. sn-Glycerol 3-phosphate transport via ABC system (EC 3.6.3.20), encoded by (ERR1022463.contigs.RAST.CDS.2136 or ERR1022463.contigs.RAST.CDS.2072 or ERR1022463.contigs.RAST.CDS.1225) or ERR1022463.contigs.RAST.CDS.1224 or ERR1022463.contigs.RAST.CDS.1223.
- ATP [cytosol] + Gly-Cys [extracellular space] + H2O [cytosol] => ADP [cytosol] + Gly-Cys [cytosol] + H+ [cytosol] + phosphate [cytosol]. Gly-Cys ABC transporter, encoded by (ERR1022463.contigs.RAST.CDS.1009 or ERR1022463.contigs.RAST.CDS.1938 or ERR1022463.contigs.RAST.CDS.1343) or (ERR1022463.contigs.RAST.CDS.1936 or ERR1022463.contigs.RAST.CDS.1007 or ERR1022463.contigs.RAST.CDS.1345) or (ERR1022463.contigs.RAST.CDS.1344 or ERR1022463.contigs.RAST.CDS.1008 or ERR1022463.contigs.RAST.CDS.1937) or (ERR1022463.contigs.RAST.CDS.1140 or ERR1022463.contigs.RAST.CDS.1934 or ERR1022463.contigs.RAST.CDS.1347 or ERR1022463.contigs.RAST.CDS.1005).
- ATP [cytosol] + Glycyl-L-glutamine [extracellular space] + H2O [cytosol] => ADP [cytosol] + Glycyl-L-glutamine [cytosol] + H+ [cytosol] + phosphate [cytosol]. Glycyl-L-glutamine transport via ABC system, encoded by (ERR1022463.contigs.RAST.CDS.1009 or ERR1022463.contigs.RAST.CDS.1938 or ERR1022463.contigs.RAST.CDS.1343) or (ERR1022463.contigs.RAST.CDS.1345 or ERR1022463.contigs.RAST.CDS.1936 or ERR1022463.contigs.RAST.CDS.1007) or (ERR1022463.contigs.RAST.CDS.1937 or ERR1022463.contigs.RAST.CDS.1344 or ERR1022463.contigs.RAST.CDS.1008) or (ERR1022463.contigs.RAST.CDS.1934 or ERR1022463.contigs.RAST.CDS.1140 or ERR1022463.contigs.RAST.CDS.1005 or ERR1022463.contigs.RAST.CDS.1347).
- ATP [cytosol] + Glycyl-L-glutamate [extracellular space] + H2O [cytosol] => ADP [cytosol] + Glycyl-L-glutamate [cytosol] + H+ [cytosol] + phosphate [cytosol]. Glycyl-L-glutamate transport via ABC system, encoded by (ERR1022463.contigs.RAST.CDS.1009 or ERR1022463.contigs.RAST.CDS.1938 or ERR1022463.contigs.RAST.CDS.1343) or (ERR1022463.contigs.RAST.CDS.1007 or ERR1022463.contigs.RAST.CDS.1936 or ERR1022463.contigs.RAST.CDS.1345) or (ERR1022463.contigs.RAST.CDS.1344 or ERR1022463.contigs.RAST.CDS.1008 or ERR1022463.contigs.RAST.CDS.1937) or (ERR1022463.contigs.RAST.CDS.1005 or ERR1022463.contigs.RAST.CDS.1347 or ERR1022463.contigs.RAST.CDS.1934 or ERR1022463.contigs.RAST.CDS.1140).
- Glycylleucine [extracellular space] + H+ [extracellular space] => Glycylleucine [cytosol] + H+ [cytosol]. Transport of Glycylleucine by the Apical Pept1 Amino Acid Transporters, encoded by (ERR1022463.contigs.RAST.CDS.1343 or ERR1022463.contigs.RAST.CDS.1938 or ERR1022463.contigs.RAST.CDS.1009) or (ERR1022463.contigs.RAST.CDS.1007 or ERR1022463.contigs.RAST.CDS.1936 or ERR1022463.contigs.RAST.CDS.1345) or (ERR1022463.contigs.RAST.CDS.1937 or ERR1022463.contigs.RAST.CDS.1008 or ERR1022463.contigs.RAST.CDS.1344) or (ERR1022463.contigs.RAST.CDS.1140 or ERR1022463.contigs.RAST.CDS.1934 or ERR1022463.contigs.RAST.CDS.1347 or ERR1022463.contigs.RAST.CDS.1005).
- ATP [cytosol] + Glycyl-L-methionine [extracellular space] + H2O [cytosol] => ADP [cytosol] + Glycyl-L-methionine [cytosol] + H+ [cytosol] + phosphate [cytosol]. Glycyl-L-methionine transport via ABC system, encoded by (ERR1022463.contigs.RAST.CDS.1009 or ERR1022463.contigs.RAST.CDS.1343 or ERR1022463.contigs.RAST.CDS.1938) or (ERR1022463.contigs.RAST.CDS.1345 or ERR1022463.contigs.RAST.CDS.1936 or ERR1022463.contigs.RAST.CDS.1007) or (ERR1022463.contigs.RAST.CDS.1344 or ERR1022463.contigs.RAST.CDS.1008 or ERR1022463.contigs.RAST.CDS.1937) or (ERR1022463.contigs.RAST.CDS.1347 or ERR1022463.contigs.RAST.CDS.1005 or ERR1022463.contigs.RAST.CDS.1934 or ERR1022463.contigs.RAST.CDS.1140).
- ATP [cytosol] + Glycylphenylalanine [extracellular space] + H2O [cytosol] => ADP [cytosol] + Glycylphenylalanine [cytosol] + H+ [cytosol] + phosphate [cytosol]. Glycyl-L-phenylalanine transport via ABC system, encoded by (ERR1022463.contigs.RAST.CDS.1009 or ERR1022463.contigs.RAST.CDS.1343 or ERR1022463.contigs.RAST.CDS.1938) or (ERR1022463.contigs.RAST.CDS.1345 or ERR1022463.contigs.RAST.CDS.1007 or ERR1022463.contigs.RAST.CDS.1936) or (ERR1022463.contigs.RAST.CDS.1937 or ERR1022463.contigs.RAST.CDS.1344 or ERR1022463.contigs.RAST.CDS.1008) or (ERR1022463.contigs.RAST.CDS.1347 or ERR1022463.contigs.RAST.CDS.1005 or ERR1022463.contigs.RAST.CDS.1140 or ERR1022463.contigs.RAST.CDS.1934).
- ATP [cytosol] + Glycylproline [extracellular space] + H2O [cytosol] => ADP [cytosol] + Glycylproline [cytosol] + H+ [cytosol] + phosphate [cytosol]. Glycyl-L-proline transport via ABC system, encoded by (ERR1022463.contigs.RAST.CDS.1009 or ERR1022463.contigs.RAST.CDS.1343 or ERR1022463.contigs.RAST.CDS.1938) or (ERR1022463.contigs.RAST.CDS.1007 or ERR1022463.contigs.RAST.CDS.1936 or ERR1022463.contigs.RAST.CDS.1345) or (ERR1022463.contigs.RAST.CDS.1937 or ERR1022463.contigs.RAST.CDS.1344 or ERR1022463.contigs.RAST.CDS.1008) or (ERR1022463.contigs.RAST.CDS.1005 or ERR1022463.contigs.RAST.CDS.1347 or ERR1022463.contigs.RAST.CDS.1934 or ERR1022463.contigs.RAST.CDS.1140).
- ATP [cytosol] + Glycyl-L-tyrosine [extracellular space] + H2O [cytosol] => ADP [cytosol] + Glycyl-L-tyrosine [cytosol] + H+ [cytosol] + phosphate [cytosol]. Glycyl-L-tyrosine transport via ABC system, encoded by (ERR1022463.contigs.RAST.CDS.1009 or ERR1022463.contigs.RAST.CDS.1343 or ERR1022463.contigs.RAST.CDS.1938) or (ERR1022463.contigs.RAST.CDS.1345 or ERR1022463.contigs.RAST.CDS.1007 or ERR1022463.contigs.RAST.CDS.1936) or (ERR1022463.contigs.RAST.CDS.1937 or ERR1022463.contigs.RAST.CDS.1344 or ERR1022463.contigs.RAST.CDS.1008) or (ERR1022463.contigs.RAST.CDS.1934 or ERR1022463.contigs.RAST.CDS.1140 or ERR1022463.contigs.RAST.CDS.1005 or ERR1022463.contigs.RAST.CDS.1347).
- H2O [extracellular space] <=> H2O [cytosol]. H2O Transport via Diffusion, no gene assigned.
- ATP [cytosol] + H2O [cytosol] + Protoheme [extracellular space] => ADP [cytosol] + H+ [cytosol] + Protoheme [cytosol] + phosphate [cytosol]. Heme transport via ABC system (EC 3.6.3.41), no gene assigned.
- ATP [cytosol] + H2O [cytosol] + Hg2+ [cytosol] => ADP [cytosol] + H+ [cytosol] + Hg2+ [extracellular space] + phosphate [cytosol]. Mercury (Hg+2) ABC transporter, encoded by ERR1022463.contigs.RAST.CDS.1127 or ERR1022463.contigs.RAST.CDS.1457 or ERR1022463.contigs.RAST.CDS.2039 or ERR1022463.contigs.RAST.CDS.2050.
- H+ [extracellular space] + L-histidine [extracellular space] <=> H+ [cytosol] + L-histidine [cytosol]. L-histidine reversible transport via proton symport, no gene assigned.
- Hypoxanthine [extracellular space] <=> Hypoxanthine [cytosol]. Hypoxanthine Transport, encoded by ERR1022463.contigs.RAST.CDS.1646.
- H+ [extracellular space] + L-isoleucine [extracellular space] <=> H+ [cytosol] + L-isoleucine [cytosol]. L-isoleucine reversible transport via proton symport, encoded by ERR1022463.contigs.RAST.CDS.98 or ERR1022463.contigs.RAST.CDS.2305 or ERR1022463.contigs.RAST.CDS.858.
- Inosine [extracellular space] <=> Inosine [cytosol]. Transport of Inosine (Diffusion), no gene assigned.
- H+ [extracellular space] + L-leucine [extracellular space] <=> H+ [cytosol] + L-leucine [cytosol]. L-leucine reversible transport via proton symport, encoded by ERR1022463.contigs.RAST.CDS.858 or ERR1022463.contigs.RAST.CDS.98 or ERR1022463.contigs.RAST.CDS.2305.
- ATP [cytosol] + H2O [cytosol] + L-lysine [extracellular space] => ADP [cytosol] + H+ [cytosol] + L-lysine [cytosol] + phosphate [cytosol]. L-lysine transport via ABC system (EC 3.6.3.21), encoded by ERR1022463.contigs.RAST.CDS.1794.
- H+ [extracellular space] + L-lactate [extracellular space] <=> H+ [cytosol] + L-lactate [cytosol]. L-Lactate Reversible Transport via Proton Symport, no gene assigned.
- ATP [cytosol] + H2O [cytosol] + Maltohexaose [extracellular space] => ADP [cytosol] + H+ [cytosol] + Maltohexaose [cytosol] + phosphate [cytosol]. maltohexaose transport via ABC system, encoded by ERR1022463.contigs.RAST.CDS.2360 or ERR1022463.contigs.RAST.CDS.2361 or ERR1022463.contigs.RAST.CDS.2075 or (ERR1022463.contigs.RAST.CDS.695 or ERR1022463.contigs.RAST.CDS.1397 or ERR1022463.contigs.RAST.CDS.716 or ERR1022463.contigs.RAST.CDS.2138).
- ATP [cytosol] + H2O [cytosol] + maltotriose [extracellular space] => ADP [cytosol] + H+ [cytosol] + maltotriose [cytosol] + phosphate [cytosol]. Maltotriose transport via ABC system (EC 3.6.3), encoded by ERR1022463.contigs.RAST.CDS.2075 and (ERR1022463.contigs.RAST.CDS.1397 or ERR1022463.contigs.RAST.CDS.695 or ERR1022463.contigs.RAST.CDS.2138 or ERR1022463.contigs.RAST.CDS.716) and ERR1022463.contigs.RAST.CDS.2360 and ERR1022463.contigs.RAST.CDS.2361.
- ATP [cytosol] + H2O [cytosol] + Maltose [extracellular space] => ADP [cytosol] + H+ [cytosol] + Maltose [cytosol] + phosphate [cytosol]. maltose transport via ABC system (EC 3.6.3.19), encoded by ERR1022463.contigs.RAST.CDS.2075 or (ERR1022463.contigs.RAST.CDS.1949 or ERR1022463.contigs.RAST.CDS.2075 or ERR1022463.contigs.RAST.CDS.1228) or ((ERR1022463.contigs.RAST.CDS.716 or ERR1022463.contigs.RAST.CDS.2138 or ERR1022463.contigs.RAST.CDS.695 or ERR1022463.contigs.RAST.CDS.1397) and ERR1022463.contigs.RAST.CDS.2360 and ERR1022463.contigs.RAST.CDS.2361).
- Maltose [extracellular space] + Phosphoenolpyruvate [cytosol] => Maltose 6-phosphate [cytosol] + Pyruvate [cytosol]. maltose transport via PEP:Pyr PTS, encoded by ERR1022463.contigs.RAST.CDS.1180 and (ERR1022463.contigs.RAST.CDS.540 or ERR1022463.contigs.RAST.CDS.1183 or ERR1022463.contigs.RAST.CDS.875) and (ERR1022463.contigs.RAST.CDS.540 or ERR1022463.contigs.RAST.CDS.1183 or ERR1022463.contigs.RAST.CDS.875) and unknown gene.
- D-Mannose [extracellular space] + Phosphoenolpyruvate [cytosol] => D-Mannose 6-phosphate [cytosol] + Pyruvate [cytosol]. D-mannose transport via PEP:Pyr PTS, encoded by unknown genes and ERR1022463.contigs.RAST.CDS.1180.
- H+ [extracellular space] + Melibiose [extracellular space] <=> H+ [cytosol] + Melibiose [cytosol]. Melibiose transport in via symport, reversible, encoded by ERR1022463.contigs.RAST.CDS.710.
- ATP [cytosol] + H2O [cytosol] + L-methionyl-L-alanine [extracellular space] => ADP [cytosol] + H+ [cytosol] + L-methionyl-L-alanine [cytosol] + phosphate [cytosol]. L-methionyl-L-alanine transport via ABC system, encoded by (ERR1022463.contigs.RAST.CDS.1938 or ERR1022463.contigs.RAST.CDS.1343 or ERR1022463.contigs.RAST.CDS.1009) or (ERR1022463.contigs.RAST.CDS.1345 or ERR1022463.contigs.RAST.CDS.1936 or ERR1022463.contigs.RAST.CDS.1007) or (ERR1022463.contigs.RAST.CDS.1344 or ERR1022463.contigs.RAST.CDS.1008 or ERR1022463.contigs.RAST.CDS.1937) or (ERR1022463.contigs.RAST.CDS.1934 or ERR1022463.contigs.RAST.CDS.1140 or ERR1022463.contigs.RAST.CDS.1347 or ERR1022463.contigs.RAST.CDS.1005).
- ATP [cytosol] + H2O [cytosol] + D-Methionine [extracellular space] => ADP [cytosol] + H+ [cytosol] + D-Methionine [cytosol] + phosphate [cytosol]. D-methionine transport via ABC system, encoded by (ERR1022463.contigs.RAST.CDS.585 or ERR1022463.contigs.RAST.CDS.963) and unknown gene and (ERR1022463.contigs.RAST.CDS.584 or ERR1022463.contigs.RAST.CDS.964).
- ATP [cytosol] + H2O [cytosol] + L-Methionine Sulfoxide [extracellular space] => ADP [cytosol] + H+ [cytosol] + L-Methionine Sulfoxide [cytosol] + phosphate [cytosol]. L-methionine S-oxide transport via ABC system, encoded by (ERR1022463.contigs.RAST.CDS.584 or ERR1022463.contigs.RAST.CDS.964) and (ERR1022463.contigs.RAST.CDS.585 or ERR1022463.contigs.RAST.CDS.963) and unknown gene.
- ATP [cytosol] + H2O [cytosol] + L-methionine-R-sulfoxide [extracellular space] => ADP [cytosol] + H+ [cytosol] + L-methionine-R-sulfoxide [cytosol] + phosphate [cytosol]. L-methionine R-oxide transport via ABC system, encoded by (ERR1022463.contigs.RAST.CDS.964 or ERR1022463.contigs.RAST.CDS.584) and (ERR1022463.contigs.RAST.CDS.963 or ERR1022463.contigs.RAST.CDS.585) and unknown gene.
- ATP [cytosol] + H2O [cytosol] + L-methionine [extracellular space] => ADP [cytosol] + H+ [cytosol] + L-methionine [cytosol] + phosphate [cytosol]. L-methionine transport via ABC system, encoded by unknown gene and (ERR1022463.contigs.RAST.CDS.963 or ERR1022463.contigs.RAST.CDS.585) and (ERR1022463.contigs.RAST.CDS.964 or ERR1022463.contigs.RAST.CDS.584).
- Menaquinone 7 [extracellular space] => Menaquinone 7 [cytosol]. Menaquinone secretion (menaquinone 7), no gene assigned.
- D-Mannitol [extracellular space] + Phosphoenolpyruvate [cytosol] => D-Mannitol 1-phosphate [cytosol] + Pyruvate [cytosol]. mannitol transport via PEP:Pyr PTS, encoded by ERR1022463.contigs.RAST.CDS.1180 and unknown genes.
- H+ [extracellular space] + Mn2+ [extracellular space] => H+ [cytosol] + Mn2+ [cytosol]. manganese transport in via proton symport, no gene assigned.
- H+ [extracellular space] + Sodium [cytosol] <=> H+ [cytosol] + Sodium [extracellular space]. Sodium Proton Antiporter (H:Na Is 1:1), encoded by (ERR1022463.contigs.RAST.CDS.1890 or ERR1022463.contigs.RAST.CDS.2302 or ERR1022463.contigs.RAST.CDS.1230) or (ERR1022463.contigs.RAST.CDS.1465 and (ERR1022463.contigs.RAST.CDS.2302 or ERR1022463.contigs.RAST.CDS.1890 or ERR1022463.contigs.RAST.CDS.1230)).
- Ammonium [extracellular space] <=> Ammonium [cytosol]. Transport of Ammonium ion (EC 3.2.1.18), no gene assigned.
- NMN [extracellular space] => NMN [cytosol]. NMN permease, no gene assigned.
- O2 [extracellular space] => O2 [cytosol]. O2 transport in via diffusion, no gene assigned.
- ATP [cytosol] + H2O [cytosol] + Lead [cytosol] => ADP [cytosol] + H+ [cytosol] + Lead [extracellular space] + phosphate [cytosol]. Lead (Pb+2) ABC transporter, encoded by ERR1022463.contigs.RAST.CDS.1127 or ERR1022463.contigs.RAST.CDS.1457 or ERR1022463.contigs.RAST.CDS.2039 or ERR1022463.contigs.RAST.CDS.2050.
- H+ [extracellular space] + L-phenylalanine [extracellular space] <=> H+ [cytosol] + L-phenylalanine [cytosol]. L-phenylalanine reversible transport via proton symport, no gene assigned.
- ATP [cytosol] + H2O [cytosol] + phosphate [extracellular space] => ADP [cytosol] + H+ [cytosol] + 2 phosphate [cytosol]. phosphate transport via ABC system (EC 3.6.3.27), encoded by ERR1022463.contigs.RAST.CDS.1722 and ERR1022463.contigs.RAST.CDS.1724 and ERR1022463.contigs.RAST.CDS.1723 and ERR1022463.contigs.RAST.CDS.1725.
- 3 Sodium [extracellular space] + phosphate [extracellular space] => 3 Sodium [cytosol] + phosphate [cytosol]. PIt7ir, encoded by ERR1022463.contigs.RAST.CDS.1831 or ERR1022463.contigs.RAST.CDS.1833.
- Sodium [extracellular space] + (R)-Pantothenate [extracellular space] => Sodium [cytosol] + (R)-Pantothenate [cytosol]. Pantothenate sodium symporter, no gene assigned.
- H+ [extracellular space] + L-proline [extracellular space] <=> H+ [cytosol] + L-proline [cytosol]. L-Proline Reversible Transport via Proton Symport, no gene assigned.
- ATP [cytosol] + H2O [cytosol] + Putrescine [extracellular space] => ADP [cytosol] + H+ [cytosol] + phosphate [cytosol] + Putrescine [cytosol]. Putrescine-ABC transport (EC 3.6.3.31), encoded by unknown genes and (ERR1022463.contigs.RAST.CDS.1774 or ERR1022463.contigs.RAST.CDS.2357) and (ERR1022463.contigs.RAST.CDS.2355 or ERR1022463.contigs.RAST.CDS.1777) and unknown gene and (ERR1022463.contigs.RAST.CDS.1776 or ERR1022463.contigs.RAST.CDS.2356) and (ERR1022463.contigs.RAST.CDS.1775 or ERR1022463.contigs.RAST.CDS.2354).
- H+ [extracellular space] + Riboflavin [extracellular space] <=> H+ [cytosol] + Riboflavin [cytosol]. riboflavin transport in via proton symport reversible, encoded by ERR1022463.contigs.RAST.CDS.1396.
- Phosphoenolpyruvate [cytosol] + Salicin [extracellular space] => Pyruvate [cytosol] + Salicin 6-phosphate [cytosol]. salicin transport via PEP:Pyr PTS, encoded by ERR1022463.contigs.RAST.CDS.61 and unknown gene and ERR1022463.contigs.RAST.CDS.61 and ERR1022463.contigs.RAST.CDS.1180 and ERR1022463.contigs.RAST.CDS.61.
- Phosphoenolpyruvate [cytosol] + D-glucitol [extracellular space] => Pyruvate [cytosol] + D-Sorbitol 6-phosphate [cytosol]. D sorbitol transport via PEPPyr PTS, encoded by ERR1022463.contigs.RAST.CDS.1180 and unknown genes.
- H+ [extracellular space] + L-serine [extracellular space] <=> H+ [cytosol] + L-serine [cytosol]. L-serine reversible transport via proton symport, no gene assigned.
- H+ [extracellular space] + sulfate [extracellular space] <=> H+ [cytosol] + sulfate [cytosol]. sulfate transport in via proton symport, encoded by ERR1022463.contigs.RAST.CDS.192 or ERR1022463.contigs.RAST.CDS.2132.
- ATP [cytosol] + H2O [cytosol] + Spermidine [extracellular space] => ADP [cytosol] + H+ [cytosol] + phosphate [cytosol] + Spermidine [cytosol]. spermidine transport via ABC system (EC 3.6.3.31), encoded by unknown gene and (ERR1022463.contigs.RAST.CDS.1774 or ERR1022463.contigs.RAST.CDS.2357) and unknown genes and (ERR1022463.contigs.RAST.CDS.1776 or ERR1022463.contigs.RAST.CDS.2356) and (ERR1022463.contigs.RAST.CDS.1775 or ERR1022463.contigs.RAST.CDS.2354) and (ERR1022463.contigs.RAST.CDS.1777 or ERR1022463.contigs.RAST.CDS.2355).
- Succinate [cytosol] <=> Succinate [extracellular space]. Succinate transport via diffusion, no gene assigned.
- Phosphoenolpyruvate [cytosol] + Sucrose [extracellular space] => Pyruvate [cytosol] + Sucrose 6-phosphate [cytosol]. sucrose transport via PEP:Pyr PTS (EC 2.7.1.69), encoded by (ERR1022463.contigs.RAST.CDS.35 or ERR1022463.contigs.RAST.CDS.568 or ERR1022463.contigs.RAST.CDS.34) and ERR1022463.contigs.RAST.CDS.1180 and (ERR1022463.contigs.RAST.CDS.35 or ERR1022463.contigs.RAST.CDS.34 or ERR1022463.contigs.RAST.CDS.568) and unknown gene.
- ATP [cytosol] + H2O [cytosol] + Thiamin [extracellular space] => ADP [cytosol] + H+ [cytosol] + phosphate [cytosol] + Thiamin [cytosol]. thiamine transport via ABC system, no gene assigned.
- Phosphoenolpyruvate [cytosol] + Trehalose [extracellular space] => Pyruvate [cytosol] + alpha,alpha-Trehalose 6-phosphate [cytosol]. trehalose transport via PEP:Pyr PTS (EC 2.7.1.69), encoded by unknown genes and ERR1022463.contigs.RAST.CDS.1180.
- H+ [extracellular space] + L-tryptophan [extracellular space] <=> H+ [cytosol] + L-tryptophan [cytosol]. L-tryptophan reversible transport via proton symport, no gene assigned.
- H+ [extracellular space] + L-tyrosine [extracellular space] <=> H+ [cytosol] + L-tyrosine [cytosol]. L-tyrosine reversible transport via proton symport, no gene assigned.
- H+ [extracellular space] + uracil [extracellular space] <=> H+ [cytosol] + uracil [cytosol]. uracil transport in via proton symport reversible, encoded by ERR1022463.contigs.RAST.CDS.1632.
- H+ [extracellular space] + L-valine [extracellular space] <=> H+ [cytosol] + L-valine [cytosol]. L-valine reversible transport via proton symport, encoded by ERR1022463.contigs.RAST.CDS.858 or ERR1022463.contigs.RAST.CDS.98 or ERR1022463.contigs.RAST.CDS.2305.
- ATP [cytosol] + H2O [cytosol] + Zinc [extracellular space] => ADP [cytosol] + H+ [cytosol] + phosphate [cytosol] + Zinc [cytosol]. zinc transport via ABC system (EC 3.6.3.5), encoded by ERR1022463.contigs.RAST.CDS.1582 and ERR1022463.contigs.RAST.CDS.1581 and ERR1022463.contigs.RAST.CDS.1583.
- L-glutamate [extracellular space] + Sodium [extracellular space] => L-glutamate [cytosol] + Sodium [cytosol]. Major Facilitator (Mfs) Tcdb:2.A.18.6.3, encoded by ERR1022463.contigs.RAST.CDS.1260.
- Chloride [extracellular space] <=> Chloride [cytosol]. Major Facilitator(MFS) TCDB:2.A.1.14.6, encoded by ERR1022463.contigs.RAST.CDS.1882.
- ATP [cytosol] + Cu2+ [extracellular space] + H2O [cytosol] => ADP [cytosol] + Cu2+ [cytosol] + H+ [cytosol] + phosphate [cytosol]. Copper transport via ABC system (EC 3.6.3.4), encoded by ERR1022463.contigs.RAST.CDS.1457 or ERR1022463.contigs.RAST.CDS.2039 or ERR1022463.contigs.RAST.CDS.1127 or ERR1022463.contigs.RAST.CDS.2050.
- ATP [cytosol] + Cu2+ [cytosol] + H2O [cytosol] => ADP [cytosol] + Cu2+ [extracellular space] + H+ [cytosol] + phosphate [cytosol]. Copper export via ATPase (EC 3.6.3, 3.6.3.4), encoded by ERR1022463.contigs.RAST.CDS.1127 or ERR1022463.contigs.RAST.CDS.1457 or ERR1022463.contigs.RAST.CDS.2039 or ERR1022463.contigs.RAST.CDS.2050.
- potassium [extracellular space] <=> potassium [cytosol]. potassium transport via uniport reversible (facilitated diffusion), no gene assigned.
- H+ [extracellular space] + potassium [cytosol] => H+ [cytosol] + potassium [extracellular space]. potassium proton antiporter irreversible, encoded by ERR1022463.contigs.RAST.CDS.2117 or (ERR1022463.contigs.RAST.CDS.2470 or ERR1022463.contigs.RAST.CDS.2469).
- ATP [cytosol] + H2O [cytosol] + magnesium [extracellular space] => ADP [cytosol] + H+ [cytosol] + magnesium [cytosol] + phosphate [cytosol]. magnesium transport via ABC system (EC 3.6.3.2), no gene assigned.
- magnesium [cytosol] <=> magnesium [extracellular space]. magnesium transport in/out via permease (no H+), encoded by ERR1022463.contigs.RAST.CDS.2229.
- ATP [cytosol] + H2O [cytosol] + Ornithine [extracellular space] => ADP [cytosol] + H+ [cytosol] + Ornithine [cytosol] + phosphate [cytosol]. ornithine transport via ABC system (EC 3.6.3.21), encoded by ERR1022463.contigs.RAST.CDS.1794.
- L-arginine [extracellular space] + Ornithine [cytosol] <=> L-arginine [cytosol] + Ornithine [extracellular space]. Y+Lat2 Utilized Transport, encoded by ERR1022463.contigs.RAST.CDS.848.

Genes: ERR1022463.contigs.RAST.CDS.850, ERR1022463.contigs.RAST.CDS.1180, ERR1022463.contigs.RAST.CDS.1343, ERR1022463.contigs.RAST.CDS.1938, ERR1022463.contigs.RAST.CDS.1009, ERR1022463.contigs.RAST.CDS.1936, ERR1022463.contigs.RAST.CDS.1007, ERR1022463.contigs.RAST.CDS.1345, ERR1022463.contigs.RAST.CDS.1937, ERR1022463.contigs.RAST.CDS.1008, ERR1022463.contigs.RAST.CDS.1344, ERR1022463.contigs.RAST.CDS.1005, ERR1022463.contigs.RAST.CDS.1347, ERR1022463.contigs.RAST.CDS.1934, ERR1022463.contigs.RAST.CDS.1140, ERR1022463.contigs.RAST.CDS.1739, ERR1022463.contigs.RAST.CDS.966, ERR1022463.contigs.RAST.CDS.61, ERR1022463.contigs.RAST.CDS.1228, ERR1022463.contigs.RAST.CDS.2075, ERR1022463.contigs.RAST.CDS.1949, ERR1022463.contigs.RAST.CDS.121, ERR1022463.contigs.RAST.CDS.894, ERR1022463.contigs.RAST.CDS.2050, ERR1022463.contigs.RAST.CDS.1127, ERR1022463.contigs.RAST.CDS.1457, ERR1022463.contigs.RAST.CDS.2039, ERR1022463.contigs.RAST.CDS.431, ERR1022463.contigs.RAST.CDS.433, ERR1022463.contigs.RAST.CDS.432, ERR1022463.contigs.RAST.CDS.2229, ERR1022463.contigs.RAST.CDS.2247, ERR1022463.contigs.RAST.CDS.1714, ERR1022463.contigs.RAST.CDS.510, ERR1022463.contigs.RAST.CDS.229, ERR1022463.contigs.RAST.CDS.370, ERR1022463.contigs.RAST.CDS.1182, ERR1022463.contigs.RAST.CDS.540, ERR1022463.contigs.RAST.CDS.1183, ERR1022463.contigs.RAST.CDS.875, ERR1022463.contigs.RAST.CDS.1796, ERR1022463.contigs.RAST.CDS.2136, ERR1022463.contigs.RAST.CDS.2072, ERR1022463.contigs.RAST.CDS.1225, ERR1022463.contigs.RAST.CDS.1224, ERR1022463.contigs.RAST.CDS.1223, ERR1022463.contigs.RAST.CDS.1646, ERR1022463.contigs.RAST.CDS.98, ERR1022463.contigs.RAST.CDS.2305, ERR1022463.contigs.RAST.CDS.858, ERR1022463.contigs.RAST.CDS.2117, ERR1022463.contigs.RAST.CDS.2470, ERR1022463.contigs.RAST.CDS.2469, ERR1022463.contigs.RAST.CDS.1794, ERR1022463.contigs.RAST.CDS.2360, ERR1022463.contigs.RAST.CDS.2361, ERR1022463.contigs.RAST.CDS.695, ERR1022463.contigs.RAST.CDS.1397, ERR1022463.contigs.RAST.CDS.716, ERR1022463.contigs.RAST.CDS.2138, ERR1022463.contigs.RAST.CDS.710, ERR1022463.contigs.RAST.CDS.585, ERR1022463.contigs.RAST.CDS.963, ERR1022463.contigs.RAST.CDS.584, ERR1022463.contigs.RAST.CDS.964, ERR1022463.contigs.RAST.CDS.1890, ERR1022463.contigs.RAST.CDS.2302, ERR1022463.contigs.RAST.CDS.1230, ERR1022463.contigs.RAST.CDS.1465, ERR1022463.contigs.RAST.CDS.1722, ERR1022463.contigs.RAST.CDS.1724, ERR1022463.contigs.RAST.CDS.1723, ERR1022463.contigs.RAST.CDS.1725, ERR1022463.contigs.RAST.CDS.1831, ERR1022463.contigs.RAST.CDS.1833, ERR1022463.contigs.RAST.CDS.1774, ERR1022463.contigs.RAST.CDS.2357, ERR1022463.contigs.RAST.CDS.2355, ERR1022463.contigs.RAST.CDS.1777, ERR1022463.contigs.RAST.CDS.1776, ERR1022463.contigs.RAST.CDS.2356, ERR1022463.contigs.RAST.CDS.1775, ERR1022463.contigs.RAST.CDS.2354, ERR1022463.contigs.RAST.CDS.1396, ERR1022463.contigs.RAST.CDS.192, ERR1022463.contigs.RAST.CDS.2132, ERR1022463.contigs.RAST.CDS.35, ERR1022463.contigs.RAST.CDS.568, ERR1022463.contigs.RAST.CDS.34, ERR1022463.contigs.RAST.CDS.1632, ERR1022463.contigs.RAST.CDS.1582, ERR1022463.contigs.RAST.CDS.1581, ERR1022463.contigs.RAST.CDS.1583, ERR1022463.contigs.RAST.CDS.1260, ERR1022463.contigs.RAST.CDS.848, ERR1022463.contigs.RAST.CDS.1882

Subsystem: Transport, extracellular